Organism: Sus scrofa

Inferred computationally, by protein orthology, from the curated human pathway; names of forms and residue numbers follow that pathway's proteins.

Steps, following the curated links (steps without a link are placed after those that make their inputs):

Step 1. NFE2L2 binds CREBBP,EP300
Inputs: CBP/p300 + p-NFE2L2
Outputs: p-NFE2L2:CREBBP,EP300
Location: nucleoplasm
Where:
  CBP/p300 = any of CREBBP, EP300
  p-NFE2L2 = any of phospho-NFE2L2 {O-phospho-L-serine, O-phospho-L-threonine}
  p-NFE2L2:CREBBP,EP300 = complex of CBP/p300, p-NFE2L2
PMID: 19273602
Follows, from another pathway: NRF2 translocates into nucleus
Leads to: step 2

Step 2. CREBBP, EP300 acetylates NFE2L2
Inputs: p-NFE2L2:CREBBP,EP300 + 18 Ac-CoA
Outputs: 18 CoA + p-AcK-NFE2L2:CREBBP, EP300
Location: nucleoplasm
Enzyme or catalyst: p-NFE2L2:CREBBP,EP300, protein N-acetyltransferase activity (active unit: CBP/p300)
Where:
  Ac-CoA = acetyl-CoA(4-)
  CoA = coenzyme A(4-)
  p-AcK-NFE2L2:CREBBP, EP300 = complex of p-AcK-NFE2L2, CBP/p300
  p-AcK-NFE2L2 = any of phospho-NFE2L2 {O-phospho-L-serine, O-phospho-L-threonine, N6-acetyl-L-lysine at 438, N6-acetyl-L-lysine at 443, N6-acetyl-L-lysine at 445, N6-acetyl-L-lysine at 462, N6-acetyl-L-lysine at 472, N6-acetyl-L-lysine at 487, N6-acetyl-L-lysine at 506, N6-acetyl-L-lysine at 508, N6-acetyl-L-lysine at 516, N6-acetyl-L-lysine at 518, N6-acetyl-L-lysine at 533, N6-acetyl-L-lysine at 536, N6-acetyl-L-lysine at 538, N6-acetyl-L-lysine at 541, N6-acetyl-L-lysine at 543, N6-acetyl-L-lysine at 548, N6-acetyl-L-lysine at 554, N6-acetyl-L-lysine at 555}
PMID: 19273602

Step 3. PRKAA2 phosphorylates nuclear NFE2L2
Inputs: phospho-NFE2L2 {O-phospho-L-serine, O-phospho-L-threonine} [nucleoplasm] + ATP [cytosol]
Outputs: ADP [nucleoplasm] + phospho-NFE2L2 {O-phospho-L-serine, O-phospho-L-threonine, O-phospho-L-serine at 558} [nucleoplasm]
Enzyme or catalyst: PRKAA2 [nucleoplasm], protein serine/threonine kinase activity (EC 2.7.11.-)
PMID: 27161318
Follows, from another pathway: NRF2 translocates into nucleus

Step 4. PRKAA2 regulated nuclear export of NFE2L2
Inputs: phospho-NFE2L2 {O-phospho-L-serine, O-phospho-L-threonine} [nucleoplasm]
Outputs: phospho-NFE2L2 {O-phospho-L-serine, O-phospho-L-threonine} [cytosol]
Inhibitors (-): phospho-NFE2L2 {O-phospho-L-serine, O-phospho-L-threonine, O-phospho-L-serine at 558} [nucleoplasm]
PMID: 27161318

Members (sub-pathways included) (7): CREBBP, EP300, GSK3B, NFE2L2, PRDX1, PRKAA2, SRXN1

These steps make up the pathway: Nuclear events mediated by NFE2L2
Reactome R-SSC-9759194

Parent pathway: KEAP1-NFE2L2 pathway
Contains the pathways:
- GSK3B and BTRC:CUL1-mediated-degradation of NFE2L2
- NFE2L2 regulating anti-oxidant/detoxification enzymes

PMID: 32284348